Organism: Actinokineospora cianjurensis. Proteins placed by automatic annotation (unreviewed entries).

Sub-pathway: dUMP from dCTP
Step 1 of 1: dCTP deaminase (dUMP-forming) (EC 3.5.4.30). Genes: dcd (CLV68_0826, A0A421B7X3)
  dCTP + 2 H2O = dUMP + NH4(+) + diphosphate [RHEA:19205]

Sub-pathway: dUMP from dCTP (dUTP route)
Step 2 of 2: dUTP diphosphatase (EC 3.6.1.23). Genes: dut (CLV68_2155, A0A421BB80)
  dUTP + H2O = dUMP + diphosphate + H(+) [RHEA:10248]

Pathway: dUMP biosynthesis (pyrimidine metabolism) in Actinokineospora cianjurensis.
